Xylan degradation in Ornithinibacillus caprae

Class: Glycan degradation. Proteins placed by automatic annotation (unreviewed entries).

Other members. Genes: GMD78_05175 (A0A6N8FDQ7)
